Pathway: Pantothenate and CoA biosynthesis - Numenius arquata (Eurasian curlew)
KEGG pathway narq00770
Organism: Numenius arquata (Eurasian curlew) (Eukaryotes > Animals > Birds > other Neoaves)
Genes are placed on KEGG's reference pathway by orthology. The organism may not use every step.
Only part of this genome's gene assignments is listed here.
Class: Metabolism > Metabolism of cofactors and vitamins

[Reactions]
- (R)-4'-Phosphopantothenoyl-L-cysteine => Pantetheine 4'-phosphate. (R)-4'-Phosphopantothenoyl-L-cysteine <=> Pantetheine 4'-phosphate + CO2 (R03269, EC 4.1.1.36). Catalysed by phosphopantothenoylcysteine decarboxylase: PPCDC (141470301).
- L-Valine <=> 3-Methyl-2-oxobutanoic acid. L-Valine + 2-Oxoglutarate <=> 3-Methyl-2-oxobutanoic acid + L-Glutamate (R01214, EC 2.6.1.42). Catalysed by branched-chain amino acid aminotransferase: BCAT1 (141475285).
- Pantothenate => D-4'-Phosphopantothenate. ATP + Pantothenate <=> ADP + D-4'-Phosphopantothenate (R03018, EC 2.7.1.33). Catalysed by type II pantothenate kinase: PANK2 (141464483), PANK1 (141469082), PANK3 (141470029).
- Pantetheine 4'-phosphate <=> Dephospho-CoA. Dephospho-CoA + H2O <=> Pantetheine 4'-phosphate + AMP (R03036, EC 3.6.1.9). Catalysed by ectonucleotide pyrophosphatase/phosphodiesterase family member 1/3: ENPP1 (141462564), ENPP3 (141462576).
- CoA + Apo-[acyl-carrier protein] => Acyl-carrier protein + Adenosine 3',5'-bisphosphate. CoA + Apo-[acyl-carrier protein] <=> Adenosine 3',5'-bisphosphate + Acyl-carrier protein (R01625, EC 2.7.8.-). Catalysed by 4'-phosphopantetheinyl transferase: AASDHPPT (141470138).
- 5,6-Dihydrouracil <=> Uracil. 5,6-Dihydrouracil + NADP+ <=> Uracil + NADPH + H+ (R00978, EC 1.3.1.2). Catalysed by dihydropyrimidine dehydrogenase (NADP+): DPYD (141467309).
- 3-Ureidopropionate => beta-Alanine. 3-Ureidopropionate + H2O <=> beta-Alanine + CO2 + Ammonia (R00905, EC 3.5.1.6). Catalysed by beta-ureidopropionase: UPB1 (141472489).
- Pantetheine => Pantetheine 4'-phosphate. ATP + Pantetheine <=> ADP + Pantetheine 4'-phosphate (R02971, EC 2.7.1.33). Catalysed by type II pantothenate kinase: PANK2, PANK1, PANK3.
- N-((R)-Pantothenoyl)-L-cysteine => (R)-4'-Phosphopantothenoyl-L-cysteine. ATP + N-((R)-Pantothenoyl)-L-cysteine <=> ADP + (R)-4'-Phosphopantothenoyl-L-cysteine (R04391, EC 2.7.1.33). Catalysed by type II pantothenate kinase: PANK2, PANK1, PANK3.

[Modules complete in this genome]
- Pyrimidine degradation, uracil => beta-alanine, thymine => 3-aminoisobutanoate (M00046)
